Organism: Trifolium pratense
Source: MapMan bin assignment (PLAZA 5.0)

Genes assigned to this bin (2):
- TPR.G12067
- TPR.G29054

MapMan bin: RNA processing > pre-mRNA splicing > U2-type-intron-specific major spliceosome > U2 small nuclear ribonucleoprotein particle (snRNP) > splicing factor 3B complex > component SF3B2
Identifier: 16.2.1.2.4.2
Parent bin: RNA processing > pre-mRNA splicing > U2-type-intron-specific major spliceosome > U2 small nuclear ribonucleoprotein particle (snRNP) > splicing factor 3B complex
